UDP-D-apiose biosynthesis

Organism: Vigna unguiculata
Source: Plant Reactome R-VUN-5654894; GO: UDP-D-apiose biosynthetic process (GO:0033352)

Inferred computationally, by protein orthology, from the curated rice pathway; names of forms and residue numbers follow that pathway's proteins.

Part of: Carbohydrate metabolism

Steps:

Reaction 1: UDP-?-D-glucuronate [cytosol]->UDP-alpha-D-apiose [cytosol]
UDP-?-D-glucuronate + H+ → UDP-alpha-D-apiose + CO2
Location: cytosol
Catalysed by: Homologues of UDP-D-apiose/UDP-D-xylose synthase (LOC_Os01g73790), catalytic activity
Where:
  UDP-?-D-glucuronate = UDP-alpha-D-glucuronate(3-)
  Homologues of UDP-D-apiose/UDP-D-xylose synthase (LOC_Os01g73790) = any of Vigun11g132200.v1.2, Vigun05g241400.v1.2

Participating genes (2): Vigun05g241400.v1.2, Vigun11g132200.v1.2